# Dietzia lutea YIM 80766

Carbohydrate-active enzymes of this genome, by CAZy family (locus or protein name [GenBank protein]).
Taxonomy ID: 546160
Lineage: cellular organisms; Bacteria; Bacillati; Actinomycetota; Actinomycetes; Mycobacteriales; Dietziaceae; Dietzia
Glycoside Hydrolases (GH) in 28 proteins; GlycosylTransferases (GT) in 44 proteins; Carbohydrate Esterases (CE) in 4 proteins; Carbohydrate-Binding Modules (CBM) in 3 proteins

GH1 (1): A6035_10290 [AWH93912.1]
GH3 (1): A6035_14955 [AWH93265.1]
GH13 (4): A6035_05490 [AWH91699.1]; A6035_06600 [AWH91884.1]; A6035_03350 [AWH93707.1]; A6035_09315 [AWH92333.1]
GH15 (1): A6035_00345 [AWH90883.1]
GH16 (1): A6035_00260 [AWH90872.1]
GH25 (1): A6035_14800 [AWH93240.1]
GH29 (1): A6035_12725 [AWH92887.1]
GH43 (1): A6035_03795 (fragment) [AWH91442.1]
GH65 (2): A6035_02110 [AWH91158.1]; A6035_13535 [AWH93024.1]
GH77 (1): A6035_04095 [AWH93725.1]
GH114 (1): A6035_00030 [AWH90833.1]
GH178 (1): A6035_11765 [AWH92736.1]
GH183 (2): A6035_06975 [AWH91947.1]; A6035_06970 [AWH91946.1]
GHnc (7): A6035_09565 [AWH92373.1]; A6035_10180 [AWH92470.1]; A6035_10585 [AWH92537.1]; A6035_04220 [AWH91505.1]; A6035_00035 [AWH90834.1]; A6035_16115 (fragment) [AWH94053.1]; A6035_15425 [AWH93339.1]
GT2 (16): A6035_07655 [AWH92060.1]; A6035_10190 [AWH93908.1]; A6035_01810 [AWH91111.1]; A6035_03625 [AWH91414.1]; A6035_02915 [AWH93696.1]; A6035_12010 [AWH92772.1]; A6035_02920 [AWH91291.1]; A6035_11600 [AWH92707.1]; A6035_16010 [AWH94049.1]; A6035_01910 [AWH91128.1]; A6035_11610 [AWH92709.1]; A6035_04835 [AWH91603.1]; A6035_11615 [AWH92710.1]; A6035_11175 [AWH92633.1]; A6035_00240 [AWH90869.1]; A6035_01950 [AWH91136.1]
GT4 (9): A6035_14885 [AWH94016.1]; A6035_06330 [AWH93795.1]; A6035_12080 [AWH93959.1]; A6035_08400 [AWH92187.1]; A6035_09605 [AWH92381.1]; A6035_11775 [AWH92738.1]; A6035_13375 [AWH93987.1]; A6035_16005 [AWH93438.1]; A6035_00045 [AWH90836.1]
GT9 (2): A6035_11595 [AWH92706.1]; A6035_11575 (fragment) [AWH93942.1]
GT20 (1): A6035_03735 [AWH91433.1]
GT28 (1): A6035_06460 [AWH91861.1]
GT39 (1): A6035_10815 [AWH92571.1]
GT53 (5): A6035_01870 [AWH91121.1]; A6035_00565 [AWH90919.1]; A6035_00570 [AWH93630.1]; A6035_04010 [AWH91475.1]; A6035_01865 [AWH91120.1]
GT81 (1): A6035_15185 [AWH93301.1]
GT85 (2): A6035_01875 [AWH91122.1]; A6035_02950 (fragment) [AWH91295.1]
GT87 (2): A6035_01415 [AWH91055.1]; A6035_17040 [AWH93596.1]
GT89 (1): A6035_01825 (fragment) [AWH93668.1]
GT119 (2): A6035_06455 [AWH91860.1]; A6035_00220 [AWH90865.1]
GTnc (1): A6035_11590 [AWH92705.1]
CE1 (2): A6035_01835 [AWH91115.1]; A6035_01830 [AWH91114.1]
CE14 (2): A6035_10210 [AWH93909.1]; A6035_09680 [AWH92391.1]
CBM48+GH13 (3): A6035_06605 [AWH91885.1]; A6035_06570 [AWH91878.1]; A6035_09320 [AWH93876.1]